EMBL GEMs Desulfovibrio salexigens DSM 2638: Aromatic Compound degradation
Organism: Desulfovibrio salexigens DSM 2638
6 reactions and 1 gene.
The model file names no subsystems; reactions are grouped by the subsystem or pathway that their identifiers have in BiGG, VMH, KEGG or MetaCyc, so a group may be only a fragment of its pathway.

reaction | equation | compartment | EC | gene rule | PMID
4-hydroxybenzoate--coenzyme A ligase | 4-Hydroxybenzoate + ATP + Coenzyme A => AMP + Diphosphate + 4 hydroxybenoyl CoA | cytosol | 6.2.1.27 | WP_015850407.1 | -
4-hydroxybenzoylCoA reducatse | 6 H+ + 4 hydroxybenoyl CoA + Ferredoxin (reduced form 4:2) => H2O + Benzoyl-CoA + Ferredoxin (oxidized form 4:2) | cytosol | - | - | -
Succinyl:benzoate CoA transferase | 4 H+ + Succinyl-CoA + Benzoate <=> Succinate + Benzoyl-CoA | cytosol | - | - | -
Benzyl alcohol dehydrogenase | Nicotinamide adenine dinucleotide + Benzyl alcohol <=> H+ + Nicotinamide adenine dinucleotide - reduced + Benzaldehyde | cytosol | 1.1.1.90 | - | -
Benzaldehyde dehydrogenase | H2O + Nicotinamide adenine dinucleotide + Benzaldehyde => 2 H+ + Nicotinamide adenine dinucleotide - reduced + Benzoate | cytosol | 1.2.1.29 | - | -
Benzoate CoA ligase | ATP + Coenzyme A + 4 H+ + Benzoate => AMP + Diphosphate + Benzoyl-CoA | cytosol | 6.2.1.25 | WP_015850407.1 | -